A KEGG organism pathway
Organism: Carcharhinus amblyrhynchos (grey reef shark)
Derived from the reference map by orthology, which does not show that the pathway is active here.
Only part of this genome's gene assignments is listed here.

## Reactions
* Oxaloacetate => (S)-Malate. (S)-Malate + NAD+ <=> Oxaloacetate + NADH + H+ (R00342, EC 1.1.1.37). Catalysed by malate dehydrogenase: mdh2 (145357242).

The pathway described above: Carbon fixation in photosynthetic organisms - Carcharhinus amblyrhynchos (grey reef shark)
KEGG pathway camb00710
Class: Metabolism > Energy metabolism
